Inorganic Ion Transport and Metabolism in Anaerolinea thermolimosa IMO 1
Subsystem of EMBL GEMs Anaerolinea thermolimosa IMO 1, a genome-scale metabolic model of Anaerolinea thermolimosa IMO 1. It holds 33 reactions and 20 genes.
The model file names no subsystems; reactions are grouped by the subsystem or pathway that their identifiers have in BiGG, VMH, KEGG or MetaCyc, so a group may be only a fragment of its pathway.

1. Calcium (Ca+2) transport out via proton antiport (periplasm)
   Calcium [cytosol] + H+ [periplasm] -> H+ [cytosol] + Calcium [periplasm]
   Genes: WP_062191925.1

2. Calcium / sodium antiporter (1:1)
   Calcium [cytosol] + Sodium [periplasm] <-> Sodium [cytosol] + Calcium [periplasm]
   Genes: WP_062189803.1

3. Chloride transport out via proton antiport (2:1) (periplasm)
   H+ [cytosol] + 2 Chloride [periplasm] -> 2 Chloride [cytosol] + H+ [periplasm]

4. FMNH2-dependent monooxygenase (methanesulfonate), EC 1.14.14.5
   Reduced FMN + Methanesulfonate + O2 -> Formaldehyde + FMN + H+ + H2O + Sulfite  (cytosol)
   Genes: WP_062194080.1 or WP_062195429.1

5. Mercury (Hg+2) ABC transporter (periplasm)
   ATP [cytosol] + H2O [cytosol] + Hg2+ [cytosol] -> ADP [cytosol] + H+ [cytosol] + Phosphate [cytosol] + Hg2+ [periplasm]
   Genes: WP_084001727.1

6. Mercury (Hg+2) transport out via proton antiport (periplasm)
   Hg2+ [cytosol] + H+ [periplasm] -> H+ [cytosol] + Hg2+ [periplasm]
   Genes: WP_062190090.1

7. Magnesium (Mg+2) ABC transporter (ubtake, periplasm), EC 3.6.3.2
   ATP [cytosol] + H2O [cytosol] + Magnesium [periplasm] -> ADP [cytosol] + H+ [cytosol] + Magnesium [cytosol] + Phosphate [cytosol]
   Genes: WP_062188928.1 or WP_062196605.1

8. Molybdate transport via ABC system (periplasm), EC 3.6.3.29
   ATP [cytosol] + H2O [cytosol] + Molybdate [periplasm] -> ADP [cytosol] + H+ [cytosol] + Molybdate [cytosol] + Phosphate [cytosol]

9. Sodium transport out via proton antiport (cytoplasm to periplasm)
   Sodium [cytosol] + H+ [periplasm] -> H+ [cytosol] + Sodium [periplasm]
   Genes: WP_062188878.1

10. Ammonia reversible transport (periplasm)
   Ammonium [periplasm] <-> Ammonium [cytosol]
   Genes: none (spontaneous)

11. Sulfate transport in via proton symport (periplasm to cytoplasm)
   H+ [periplasm] + Sulfate [periplasm] -> H+ [cytosol] + Sulfate [cytosol]

12. Cadmium (Cd+2) ABC transporter (periplasm), EC 3.6.3.46
   ATP [cytosol] + Cadmium [cytosol] + H2O [cytosol] -> ADP [cytosol] + H+ [cytosol] + Phosphate [cytosol] + Cadmium [periplasm]
   Genes: WP_084001727.1

13. Cadmium (+2) transport in via permease (no H+)
   Cadmium [periplasm] -> Cadmium [cytosol]
   Genes: WP_062188742.1 or WP_062191027.1

14. Cadmium (Cd+2) transport out via proton antiport (periplasm)
   Cadmium [cytosol] + H+ [periplasm] -> H+ [cytosol] + Cadmium [periplasm]
   Genes: WP_062190090.1

15. Cobalt (Co+2) ABC transporter (periplasm)
   ATP [cytosol] + Co2+ [cytosol] + H2O [cytosol] -> ADP [cytosol] + H+ [cytosol] + Phosphate [cytosol] + Co2+ [periplasm]
   Genes: WP_084001189.1 or WP_084001727.1

16. Cobalt transport in via permease (no H+)
   Co2+ [periplasm] -> Co2+ [cytosol]
   Genes: WP_062188742.1 or WP_062191027.1

17. Cobalt (Co+2) transport out via proton antiport (periplasm)
   Co2+ [cytosol] + H+ [periplasm] -> H+ [cytosol] + Co2+ [periplasm]
   Genes: WP_062190090.1

18. Copper (Cu+2) ABC transporter (periplasm), EC 3.6.3.4
   ATP [cytosol] + Cu2+ [cytosol] + H2O [cytosol] -> ADP [cytosol] + H+ [cytosol] + Phosphate [cytosol] + Cu2+ [periplasm]
   Genes: WP_084001727.1

19. Copper transport in via permease (no H+)
   Cu2+ [periplasm] -> Cu2+ [cytosol]
   Genes: WP_062188742.1 or WP_062191027.1

20. Iron (II) transport via ABC system (periplasm)
   ATP [cytosol] + H2O [cytosol] + Fe2+ [periplasm] -> ADP [cytosol] + Fe2+ [cytosol] + H+ [cytosol] + Phosphate [cytosol]
   Genes: WP_062190473.1 or WP_062192959.1

21. Iron (Fe+2) transport out via proton antiport (periplasm)
   Fe2+ [cytosol] + H+ [periplasm] -> H+ [cytosol] + Fe2+ [periplasm]
   Genes: WP_062190090.1

22. Iron (II) transport in via proton symport (periplasm)
   Fe2+ [periplasm] + H+ [periplasm] -> Fe2+ [cytosol] + H+ [cytosol]
   Genes: WP_084001708.1

23. Iron (+2) transport in via permease (no H+)
   Fe2+ [periplasm] -> Fe2+ [cytosol]
   Genes: WP_062188742.1 or WP_062191027.1

24. Potassium transport in via proton symport (periplasm)
   H+ [periplasm] + Potassium [periplasm] -> H+ [cytosol] + Potassium [cytosol]
   Genes: WP_062192746.1

25. Potassium transport out via proton antiport (periplasm)
   Potassium [cytosol] + H+ [periplasm] -> H+ [cytosol] + Potassium [periplasm]
   Genes: WP_062191226.1

26. Manganese (Mn+2) transport out via proton antiport (periplasm)
   Mn2+ [cytosol] + H+ [periplasm] -> H+ [cytosol] + Mn2+ [periplasm]
   Genes: WP_062190090.1

27. Manganese transport in via permease (no H+)
   Mn2+ [periplasm] -> Mn2+ [cytosol]
   Genes: WP_062188742.1 or WP_062191027.1

28. Nickle (Ni+2) ABC transporter (periplasm), EC 3.6.3.24
   ATP [cytosol] + H2O [cytosol] + Nickel [cytosol] -> ADP [cytosol] + H+ [cytosol] + Phosphate [cytosol] + Nickel [periplasm]
   Genes: WP_084001727.1

29. Nickel transport via ABC system (uptake, periplasm), EC 3.6.3.24
   ATP [cytosol] + H2O [cytosol] + Nickel [periplasm] -> ADP [cytosol] + H+ [cytosol] + Nickel [cytosol] + Phosphate [cytosol]
   Genes: WP_062193148.1 and WP_062193151.1 and WP_062193153.1

30. Nickle (Ni+2) transport out via proton antiport (periplasm)
   Nickel [cytosol] + H+ [periplasm] -> H+ [cytosol] + Nickel [periplasm]
   Genes: WP_062190090.1

31. Zinc (Zn+2) ABC transporter, efflux (periplasm), EC 3.6.3.5
   ATP [cytosol] + H2O [cytosol] + Zinc [cytosol] -> ADP [cytosol] + H+ [cytosol] + Phosphate [cytosol] + Zinc [periplasm]
   Genes: WP_084001727.1

32. Zinc transport in via permease (no H+)
   Zinc [periplasm] -> Zinc [cytosol]
   Genes: WP_062188742.1 or WP_062191027.1

33. Zinc (Zn+2) transport out via proton antiport (periplasm)
   Zinc [cytosol] + H+ [periplasm] -> H+ [cytosol] + Zinc [periplasm]
   Genes: WP_062190090.1

Genes: WP_062191925.1, WP_062189803.1, WP_084001727.1, WP_062190090.1, WP_062188742.1, WP_062191027.1, WP_084001189.1, WP_062194080.1, WP_062195429.1, WP_062190473.1, WP_062192959.1, WP_084001708.1, WP_062192746.1, WP_062191226.1, WP_062188928.1, WP_062196605.1, WP_062188878.1, WP_062193148.1, WP_062193151.1, WP_062193153.1